Amino acid metabolism > biosynthesis > aspartate family > aspartate-derived amino acids > methionine > S-methylmethionine cycle
Quercus lobata, MapMan bin assignment (PLAZA 5.0)

Identifier: 4.1.2.2.6.3
Parent bin: Amino acid metabolism > biosynthesis > aspartate family > aspartate-derived amino acids > methionine
Child terms with annotated genes: Amino acid metabolism > biosynthesis > aspartate family > aspartate-derived amino acids > methionine > S-methylmethionine cycle > homocysteine S-methyltransferase (3); Amino acid metabolism > biosynthesis > aspartate family > aspartate-derived amino acids > methionine > S-methylmethionine cycle > methionine S-methyltransferase (1)

Amino acid metabolism > biosynthesis > aspartate family > aspartate-derived amino acids > methionine > S-methylmethionine cycle > homocysteine S-methyltransferase (3):
HMT3, LOC115969840, QL01p042771

Amino acid metabolism > biosynthesis > aspartate family > aspartate-derived amino acids > methionine > S-methylmethionine cycle > methionine S-methyltransferase (1):
- MMT (methionine S-methyltransferase)
